# Viral life cycle - HIV-1 - Gallus gallus (chicken)
KEGG pathway gga03250
Organism: Gallus gallus (chicken) (Eukaryotes > Animals > Birds > Galliformes)
Genes are placed on KEGG's reference pathway by orthology. The organism may not use every step.
Class: Genetic Information Processing > Information processing in viruses

Interactions and regulation (reference wiring, genes placed by orthology)
* HGS binds TSG101.
* PPIA binds TNPO3.
* TNPO3 binds CPSF6/CPSF7.
* CPSF6/CPSF7 binds TNPO3.
* TNPO3 binds PPIA.
* RAN binds XPO1.
* AFF4 binds CDK9, CCNT2/CCNT1, ELL/ELL2 and MLLT1/MLLT3.
* CDK9 phosphorylates NELFA group (NELFA, NELFB, NELFCD, NELFE) and SUPT4H1/SUPT5H.

Genes
* CCR2 (420696): C-C chemokine receptor type 2 [K04180]
* CCR5 (420695): C-C chemokine receptor type 5 [K04180]
* CXCR4 (395324): C-X-C chemokine receptor type 4 [K04189]
* CD4 (395362): T-cell surface glycoprotein CD4 precursor [K06454]
* MAP1B (396174): microtubule-associated protein 1B [K10429]
* MAP1A (415588): microtubule-associated protein 1A isoform X1 [K10429]
* MAP1S (429847): microtubule-associated protein 1S [K10429]
* FEZ1 (425587): fasciculation and elongation protein zeta-1 [K25663]
* BICD2 (415990): protein bicaudal [K18739]
* homolog: 2 isoform X1 [K18739]
* BICD1 (427919): protein bicaudal [K18739]
* SAMHD1 (419125): deoxynucleoside triphosphate triphosphohydrolase SAMHD1 [K22544; EC 3.1.5.-]
* PSIP1 (431605): lens epithelium-derived growth factor [K25057]
* PIN1 (100859153): peptidyl-prolyl cis-trans isomerase NIMA-interacting 1 [K09578; EC 5.2.1.8]
* SMARCB1 (769489): SWI/SNF-related matrix-associated actin-dependent regulator of chromatin subfamily [K11648]
* PPIA (776282): peptidyl-prolyl cis-trans isomerase [K03767; EC 5.2.1.8]
* CPSF6 (417844): cleavage and polyadenylation specificity factor subunit 6 [K14398]
* CPSF7 (426014): cleavage and polyadenylation specificity factor subunit 7 isoform X1 [K14398]
* TNPO3 (426277): transportin-3 [K15436]
* MX1 (395313): interferon-induced GTP-binding protein Mx [K14754]
* 776067: E3 SUMO-protein ligase RanBP2-like isoform X26 [K12172; EC 2.3.2.-]
* NUP153 (420848): nuclear pore complex protein Nup153 isoform X1 [K14296]
* CREBBP (416667): CREB-binding protein isoform X1 [K04498; EC 2.3.1.48]
* EP300 (418000): histone acetyltransferase p300 [K04498; EC 2.3.1.48]
* KAT2B (428441): histone acetyltransferase KAT2B isoform X1 [K06062; EC 2.3.1.48]
* KAT2A (374232): histone acetyltransferase KAT2A isoform X1 [K06062; EC 2.3.1.48]
* MDFIC (417774): myoD family inhibitor domain-containing protein [K27688]
* CDK9 (417226): cyclin-dependent kinase 9 [K02211; EC 2.7.11.22, 2.7.11.23]
* CCNT2 (424289): cyclin-T2 isoform X1 [K15188]
* CCNT1 (100859215): cyclin-T1 isoform X2 [K15188]
* AFF4 (416337): AF4/FMR2 family member 4 isoform X1 [K15185]
* ELL (420124): RNA polymerase II elongation factor ELL [K15183]
* ELL2 (427119): RNA polymerase II elongation factor ELL2 isoform X2 [K15183]
* MLLT1 (420089): protein ENL isoform X1 [K15187]
* MLLT3 (427234): protein AF-9 isoform X2 [K15187]
* NELFA (422896): negative elongation factor [K15179]
* NELFB (417254): negative elongation factor [K15180]
* NELFCD (419312): negative elongation factor C/D [K15181]
* NELFE (100859071): negative elongation factor E [K15182]
* SUPT4H1 (417470): transcription elongation factor SPT4 [K15171]
* SUPT5H (426493): transcription elongation factor SPT5 [K15172]
* XPO1 (421192): exportin-1 [K14290]
* RAN (396193): GTP-binding nuclear protein Ran [K07936]
* FURIN (395457): furin precursor [K01349; EC 3.4.21.75]
* SERINC3 (419196): serine incorporator 3 precursor [K25661]
* SERINC5 (427175): serine incorporator 5 isoform X1 [K25655]
* HGS (428675): hepatocyte growth factor-regulated tyrosine kinase substrate isoform X1 [K12182]
* TSG101 (423082): tumor susceptibility gene 101 protein [K12183]
* CHMP6 (428673): charged multivesicular body protein 6 [K12195]
* CHMP4B (419150): charged multivesicular body protein 4b [K12194]
* PDCD6IP (420725): programmed cell death 6-interacting protein [K12200]
* VPS4A (425637): vacuolar protein sorting-associated protein 4A [K12196]
* VPS4B (420901): vacuolar protein sorting-associated protein 4B [K12196]
